Pathway: Flagellar assembly - Vreelandella sp. SM1641
KEGG pathway vrs02040
Organism: Vreelandella sp. SM1641 (Prokaryotes > Bacteria > other Gammaproteobacteria > Vreelandella)
The steps and any description are KEGG's general ones. This genome's genes are matched to them by orthology.
Class: Cellular Processes > Cell motility

Genes
  rpoD (V8F66_15665): (GenBank) RNA polymerase sigma factor RpoD [K03086]
  V8F66_08250: RNA polymerase factor sigma-54 [K03092]
